Pathway: Biosynthesis of various plant secondary metabolites - Shewanella mangrovisoli
KEGG pathway smay00999
Organism: Shewanella mangrovisoli (Prokaryotes > Bacteria > other Gammaproteobacteria > Shewanella)
Derived from the reference map by orthology, which does not show that the pathway is active here.
Class: Metabolism > Biosynthesis of other secondary metabolites

## Reactions
L-Methionine => S-Adenosyl-L-methionine. Orthophosphate + Diphosphate + S-Adenosyl-L-methionine <=> ATP + L-Methionine + H2O (R00177, EC 2.5.1.6). Catalysed by S-adenosylmethionine synthetase: metK (K0H60_16810), K0H60_18565.
3-Dehydroshikimate => 3,5-Dehydroshikimate. 3-Dehydroshikimate + NADP+ <=> 3,5-Dehydroshikimate + NADPH + H+ (R12885, EC 1.1.1.25). Catalysed by shikimate dehydrogenase: aroE (K0H60_00415).
